A KEGG organism pathway
Organism: Deinococcus aquaticus (Prokaryotes > Bacteria > Deinococcota > Deinococcus)
Projected from a reference pathway through KEGG orthologs, so not all of it need apply to this organism.

## Reaction sequence 1
Step 1: Pyruvate + Thiamin diphosphate => 2-(alpha-Hydroxyethyl)thiamine diphosphate. Pyruvate + Thiamin diphosphate <=> 2-(alpha-Hydroxyethyl)thiamine diphosphate + CO2 (R00014, EC 1.2.4.1). Catalysed by pyruvate dehydrogenase E1 component subunit alpha: pdhA (M8445_01270); pyruvate dehydrogenase E1 component subunit beta: M8445_01275; pyruvate dehydrogenase E1 component: aceE (M8445_07610).
Step 2: 2-(alpha-Hydroxyethyl)thiamine diphosphate + Enzyme N6-(lipoyl)lysine <=> [Dihydrolipoyllysine-residue acetyltransferase] S-acetyldihydrolipoyllysine + Thiamin diphosphate (R03270, EC 1.2.4.1). Catalysed by pyruvate dehydrogenase E1 component subunit alpha: pdhA; pyruvate dehydrogenase E1 component subunit beta: M8445_01275; pyruvate dehydrogenase E1 component: aceE.
Step 3: [Dihydrolipoyllysine-residue acetyltransferase] S-acetyldihydrolipoyllysine => Acetyl-CoA + Enzyme N6-(dihydrolipoyl)lysine. Acetyl-CoA + Enzyme N6-(dihydrolipoyl)lysine <=> CoA + [Dihydrolipoyllysine-residue acetyltransferase] S-acetyldihydrolipoyllysine (R02569, EC 2.3.1.12). Catalysed by pyruvate dehydrogenase E2 component (dihydrolipoyllysine-residue acetyltransferase): aceF (M8445_07615).
* Alternative to steps 1-3: Pyruvate => Acetyl-CoA. Pyruvate + CoA + NAD+ <=> Acetyl-CoA + CO2 + NADH + H+ (R00209, EC 1.2.1.104). Catalysed by pyruvate dehydrogenase E1 component subunit alpha: pdhA; pyruvate dehydrogenase E1 component subunit beta: M8445_01275; pyruvate dehydrogenase E1 component: aceE; dihydrolipoyl dehydrogenase: lpdA (M8445_03325), lpdA (M8445_06000); pyruvate dehydrogenase E2 component (dihydrolipoyllysine-residue acetyltransferase): aceF.
Step 4: Enzyme N6-(dihydrolipoyl)lysine <=> Enzyme N6-(lipoyl)lysine. Enzyme N6-(dihydrolipoyl)lysine + NAD+ <=> Enzyme N6-(lipoyl)lysine + NADH + H+ (R07618, EC 1.8.1.4). Catalysed by dihydrolipoyl dehydrogenase: lpdA.

## Reaction sequence 2
Step 1: Octanoyl-[acp] => [Lipoyl-carrier protein E2]-N6-octanoyl-L-lysine. Octanoyl-[acp] + Lipoyl-carrier protein E2 <=> [Lipoyl-carrier protein E2]-N6-octanoyl-L-lysine + Acyl-carrier protein (R12427, EC 2.3.1.181). Catalysed by lipoyl(octanoyl) transferase: lipB (M8445_09885).
Step 2: [Lipoyl-carrier protein E2]-N6-octanoyl-L-lysine => Enzyme N6-(dihydrolipoyl)lysine. [Lipoyl-carrier protein E2]-N6-octanoyl-L-lysine + [Fe-S] cluster scaffold protein carrying a [4Fe-4S]2+ cluster + 2 S-Adenosyl-L-methionine + 2 Reduced [2Fe-2S] ferredoxin + 8 H+ <=> Enzyme N6-(dihydrolipoyl)lysine + [Fe-S] cluster scaffold protein + 2 Hydrogen sulfide + 4 Fe2+ + 2 L-Methionine + 2 5'-Deoxyadenosine + 2 Oxidized [2Fe-2S] ferredoxin (R12423, EC 2.8.1.8). Catalysed by lipoyl synthase: lipA (M8445_09880).
Step 3: From the substrate of step 1: Octanoyl-[acp] => [Glycine cleavage system H]-N6-octanoyl-L-lysine. Octanoyl-[acp] + Glycine cleavage system H <=> [Glycine cleavage system H]-N6-octanoyl-L-lysine + Acyl-carrier protein (R12428, EC 2.3.1.181). Catalysed by lipoyl(octanoyl) transferase: lipB.
Step 4: [Glycine cleavage system H]-N6-octanoyl-L-lysine => Dihydrolipoylprotein. [Glycine cleavage system H]-N6-octanoyl-L-lysine + [Fe-S] cluster scaffold protein carrying a [4Fe-4S]2+ cluster + 2 S-Adenosyl-L-methionine + 2 Reduced [2Fe-2S] ferredoxin + 8 H+ <=> Dihydrolipoylprotein + [Fe-S] cluster scaffold protein + 2 Hydrogen sulfide + 4 Fe2+ + 2 L-Methionine + 2 5'-Deoxyadenosine + 2 Oxidized [2Fe-2S] ferredoxin (R12424, EC 2.8.1.8). Catalysed by lipoyl synthase: lipA.

## Reaction sequence 3
Step 1: Glycine + Lipoylprotein <=> [Protein]-S8-aminomethyldihydrolipoyllysine + CO2 (R03425, EC 1.4.4.2). Catalysed by glycine cleavage system P protein (glycine dehydrogenase): gcvP (M8445_08065).
Step 2: [Protein]-S8-aminomethyldihydrolipoyllysine + Tetrahydrofolate <=> Dihydrolipoylprotein + 5,10-Methylenetetrahydrofolate + Ammonia (R04125, EC 2.1.2.10). Catalysed by glycine cleavage system T protein (aminomethyltransferase): gcvT (M8445_08075).
Step 3: Dihydrolipoylprotein <=> Lipoylprotein. Dihydrolipoylprotein + NAD+ <=> Lipoylprotein + NADH + H+ (R03815, EC 1.8.1.4). Catalysed by dihydrolipoyl dehydrogenase: lpdA.
Step 4: From the substrate of step 2: Glycine + Tetrahydrofolate => Ammonia + 5,10-Methylenetetrahydrofolate. Glycine + Tetrahydrofolate + NAD+ <=> 5,10-Methylenetetrahydrofolate + Ammonia + CO2 + NADH + H+ (R01221, EC 1.4.1.27). Catalysed by glycine cleavage system P protein (glycine dehydrogenase): gcvP; dihydrolipoyl dehydrogenase: lpdA; glycine cleavage system T protein (aminomethyltransferase): gcvT; glycine cleavage system H protein: gcvH (M8445_08070).

## Further reactions
* Links Enzyme N6-(dihydrolipoyl)lysine + 2-Methylpropanoyl-CoA and [Dihydrolipoyllysine-residue (2-methylpropanoyl)transferase] S-(2-methylpropanoyl)dihydrolipoyllysine. 2-Methylpropanoyl-CoA + Enzyme N6-(dihydrolipoyl)lysine <=> CoA + [Dihydrolipoyllysine-residue (2-methylpropanoyl)transferase] S-(2-methylpropanoyl)dihydrolipoyllysine (R02662, EC 2.3.1.168). Catalysed by 2-oxoisovalerate dehydrogenase E2 component (dihydrolipoyl transacylase): M8445_04995.
* Links Enzyme N6-(dihydrolipoyl)lysine + (S)-2-Methylbutanoyl-CoA and [Dihydrolipoyllysine-residue (2-methylpropanoyl)transferase] S-(2-methylbutanoyl)dihydrolipoyllysine. (S)-2-Methylbutanoyl-CoA + Enzyme N6-(dihydrolipoyl)lysine <=> CoA + [Dihydrolipoyllysine-residue (2-methylpropanoyl)transferase] S-(2-methylbutanoyl)dihydrolipoyllysine (R03174, EC 2.3.1.168). Catalysed by 2-oxoisovalerate dehydrogenase E2 component (dihydrolipoyl transacylase): M8445_04995.
* Links Enzyme N6-(dihydrolipoyl)lysine + 3-Methylbutanoyl-CoA and [Dihydrolipoyllysine-residue (2-methylpropanoyl)transferase] S-(3-methylbutanoyl)dihydrolipoyllysine. 3-Methylbutanoyl-CoA + Enzyme N6-(dihydrolipoyl)lysine <=> CoA + [Dihydrolipoyllysine-residue (2-methylpropanoyl)transferase] S-(3-methylbutanoyl)dihydrolipoyllysine (R04097, EC 2.3.1.168). Catalysed by 2-oxoisovalerate dehydrogenase E2 component (dihydrolipoyl transacylase): M8445_04995.
* 2-Oxoglutarate + Thiamin diphosphate => 3-Carboxy-1-hydroxypropyl-ThPP. 2-Oxoglutarate + Thiamin diphosphate <=> 3-Carboxy-1-hydroxypropyl-ThPP + CO2 (R00621, EC 1.2.4.2). Catalysed by 2-oxoglutarate dehydrogenase E1 component: M8445_07085.
* 3-Carboxy-1-hydroxypropyl-ThPP + Enzyme N6-(lipoyl)lysine <=> [Dihydrolipoyllysine-residue succinyltransferase] S-succinyldihydrolipoyllysine + Thiamin diphosphate (R03316, EC 1.2.4.2). Catalysed by 2-oxoglutarate dehydrogenase E1 component: M8445_07085.
* Links Thiamin diphosphate + 3-Methyl-2-oxobutanoic acid and 2-Methyl-1-hydroxypropyl-ThPP. 3-Methyl-2-oxobutanoic acid + Thiamin diphosphate <=> 2-Methyl-1-hydroxypropyl-ThPP + CO2 (R07599, EC 1.2.4.4). Catalysed by 2-oxoisovalerate dehydrogenase E1 component subunit alpha: M8445_04980; 2-oxoisovalerate dehydrogenase E1 component subunit beta: M8445_04985.
* Links 2-Methyl-1-hydroxypropyl-ThPP + Enzyme N6-(lipoyl)lysine and Thiamin diphosphate + [Dihydrolipoyllysine-residue (2-methylpropanoyl)transferase] S-(2-methylpropanoyl)dihydrolipoyllysine. 2-Methyl-1-hydroxypropyl-ThPP + Enzyme N6-(lipoyl)lysine <=> [Dihydrolipoyllysine-residue (2-methylpropanoyl)transferase] S-(2-methylpropanoyl)dihydrolipoyllysine + Thiamin diphosphate (R07600, EC 1.2.4.4). Catalysed by 2-oxoisovalerate dehydrogenase E1 component subunit alpha: M8445_04980; 2-oxoisovalerate dehydrogenase E1 component subunit beta: M8445_04985.
* Links Thiamin diphosphate + 4-Methyl-2-oxopentanoate and 3-Methyl-1-hydroxybutyl-ThPP. 4-Methyl-2-oxopentanoate + Thiamin diphosphate <=> 3-Methyl-1-hydroxybutyl-ThPP + CO2 (R07601, EC 1.2.4.4). Catalysed by 2-oxoisovalerate dehydrogenase E1 component subunit alpha: M8445_04980; 2-oxoisovalerate dehydrogenase E1 component subunit beta: M8445_04985.
* Links 3-Methyl-1-hydroxybutyl-ThPP + Enzyme N6-(lipoyl)lysine and Thiamin diphosphate + [Dihydrolipoyllysine-residue (2-methylpropanoyl)transferase] S-(3-methylbutanoyl)dihydrolipoyllysine. 3-Methyl-1-hydroxybutyl-ThPP + Enzyme N6-(lipoyl)lysine <=> [Dihydrolipoyllysine-residue (2-methylpropanoyl)transferase] S-(3-methylbutanoyl)dihydrolipoyllysine + Thiamin diphosphate (R07602, EC 1.2.4.4). Catalysed by 2-oxoisovalerate dehydrogenase E1 component subunit alpha: M8445_04980; 2-oxoisovalerate dehydrogenase E1 component subunit beta: M8445_04985.
* Links Thiamin diphosphate + (S)-3-Methyl-2-oxopentanoic acid and 2-Methyl-1-hydroxybutyl-ThPP. (S)-3-Methyl-2-oxopentanoic acid + Thiamin diphosphate <=> 2-Methyl-1-hydroxybutyl-ThPP + CO2 (R07603, EC 1.2.4.4). Catalysed by 2-oxoisovalerate dehydrogenase E1 component subunit alpha: M8445_04980; 2-oxoisovalerate dehydrogenase E1 component subunit beta: M8445_04985.
* Links 2-Methyl-1-hydroxybutyl-ThPP + Enzyme N6-(lipoyl)lysine and Thiamin diphosphate + [Dihydrolipoyllysine-residue (2-methylpropanoyl)transferase] S-(2-methylbutanoyl)dihydrolipoyllysine. 2-Methyl-1-hydroxybutyl-ThPP + Enzyme N6-(lipoyl)lysine <=> [Dihydrolipoyllysine-residue (2-methylpropanoyl)transferase] S-(2-methylbutanoyl)dihydrolipoyllysine + Thiamin diphosphate (R07604, EC 1.2.4.4). Catalysed by 2-oxoisovalerate dehydrogenase E1 component subunit alpha: M8445_04980; 2-oxoisovalerate dehydrogenase E1 component subunit beta: M8445_04985.
* [Dihydrolipoyllysine-residue succinyltransferase] S-glutaryldihydrolipoyllysine => Enzyme N6-(dihydrolipoyl)lysine + Glutaryl-CoA. Glutaryl-CoA + Enzyme N6-(dihydrolipoyl)lysine <=> CoA + [Dihydrolipoyllysine-residue succinyltransferase] S-glutaryldihydrolipoyllysine (R02571, EC 2.3.1.61). Catalysed by 2-oxoglutarate dehydrogenase E2 component (dihydrolipoamide succinyltransferase): odhB (M8445_07080).
* [Dihydrolipoyllysine-residue succinyltransferase] S-succinyldihydrolipoyllysine => Succinyl-CoA + Enzyme N6-(dihydrolipoyl)lysine. Succinyl-CoA + Enzyme N6-(dihydrolipoyl)lysine <=> CoA + [Dihydrolipoyllysine-residue succinyltransferase] S-succinyldihydrolipoyllysine (R02570, EC 2.3.1.61). Catalysed by 2-oxoglutarate dehydrogenase E2 component (dihydrolipoamide succinyltransferase): odhB.

This pathway is Lipoic acid metabolism - Deinococcus aquaticus.
KEGG pathway daqu00785
Class: Metabolism > Metabolism of cofactors and vitamins

## Modules complete in this genome
* Glycine cleavage system (M00621)
* Pyruvate oxidation, pyruvate => acetyl-CoA (M00307)
* Lipoic acid biosynthesis, plants and bacteria, octanoyl-ACP => dihydrolipoyl-E2/H (M00881)
